Chorismate biosynthesis in Phytoactinopolyspora halotolerans

Class: Metabolic intermediate biosynthesis. Proteins placed by automatic annotation (unreviewed entries).

Sub-pathway: chorismate from D-erythrose 4-phosphate and phosphoenolpyruvate
Step 1 of 7: 3-deoxy-7-phosphoheptulonate synthase (EC 2.5.1.54). Genes: G1H10_12065 (A0A6L9S7F8), G1H10_16760 (A0A6L9S9C9)
  D-erythrose 4-phosphate + phosphoenolpyruvate + H2O = 7-phospho-2-dehydro-3-deoxy-D-arabino-heptonate + phosphate [RHEA:14717]
Step 2 of 7: 3-dehydroquinate synthase (EC 4.2.3.4). Genes: aroB (G1H10_28070, A0A6L9SI64)
  7-phospho-2-dehydro-3-deoxy-D-arabino-heptonate = 3-dehydroquinate + phosphate [RHEA:21968]
Step 3 of 7: 3-dehydroquinate dehydratase (EC 4.2.1.10). Genes: aroQ (G1H10_28080, A0A6L9SFY3)
  3-dehydroquinate = 3-dehydroshikimate + H2O [RHEA:21096]
Step 5 of 7: shikimate kinase (EC 2.7.1.71). Genes: aroK (G1H10_28065, A0A6L9SIX3)
  shikimate + ATP = 3-phosphoshikimate + ADP + H(+) [RHEA:13121]
Step 6 of 7: 3-phosphoshikimate 1-carboxyvinyltransferase (EC 2.5.1.19). Genes: aroA (G1H10_13665, A0A6L9S7S0), aroA (G1H10_20635, A0A6L9SDF7)
  3-phosphoshikimate + phosphoenolpyruvate = 5-O-(1-carboxyvinyl)-3-phosphoshikimate + phosphate [RHEA:21256]
Step 7 of 7: chorismate synthase (EC 4.2.3.5). Genes: aroC (G1H10_28060, A0A6L9SFZ8)
  5-O-(1-carboxyvinyl)-3-phosphoshikimate = chorismate + phosphate [RHEA:21020]
